One subsystem of AGORA2 Staphylococcus lugdunensis ACS 027 V Sch2, a genome-scale metabolic model of Staphylococcus lugdunensis ACS 027 V Sch2, version 2.01: 12 reactions and 16 genes.

1. 1-pyrroline-5-carboxylate dehydrogenase, EC 1.5.1.12
   1-Pyrroline-5-carboxylate + 2 H2O + NAD+ → L-glutamate + H+ + NADH  (cytosol)
   Genes: HMPREF9308_RS05580
   MetaNetX MNXR69619

2. ATP:L-glutamate 1-phosphotransferase
   ATP + L-glutamate + H+ ⇌ ADP + L-Glutamyl 1-phosphate  (cytosol)
   Genes: WP_002459694.1 or HMPREF9308_RS10750

3. Glutamine Synthetase, EC 6.3.1.2
   ATP + L-glutamate + Ammonium → ADP + L-glutamine + H+ + phosphate  (cytosol)
   Genes: 883164.3.584_18.peg
   Rhea 16172; KEGG R00253; MetaNetX MNXR100024

4. L-Glutamate:NADP+ oxidoreductase (transaminating), EC 1.4.1.13
   2 L-glutamate + NADP+ ⇌ 2-Oxoglutarate + L-glutamine + H+ + NADPH  (cytosol)
   Genes: HMPREF9308_RS10315 and HMPREF9308_RS10320
   MetaNetX MNXR31609

5. D-alanine transaminase, EC 2.6.1.21
   2-Oxoglutarate + D-alanine ⇌ D-Glutamate + Pyruvate  (cytosol)
   Genes: HMPREF9308_RS01090 or dat [WP_002458821.1]
   MetaNetX MNXR629

6. D-Glutamate hydro-lyase (cyclizing)
   D-Glutamate ⇌ 5-Oxo-D-proline + H2O  (cytosol)
   Genes: WP_002461379.1 or HMPREF9308_RS00280

7. glutamate racemase, EC 5.1.1.3
   D-Glutamate ⇌ L-glutamate  (cytosol)
   Genes: 883164.3.728.peg
   MetaNetX MNXR31606

8. Glutamate Decarboxylase, EC 4.1.1.15
   L-glutamate + H+ → 4-Aminobutanoate + CO2  (cytosol)
   Genes: HMPREF9308_RS12085
   Rhea 17788; KEGG R00261; MetaNetX MNXR95942

9. glutamate dehydrogenase (NAD), EC 1.4.1.4
   L-glutamate + H2O + NAD+ → 2-Oxoglutarate + H+ + NADH + Ammonium  (cytosol)
   Genes: 883164.3.896_6.peg
   MetaNetX MNXR82979

10. glutamate dehydrogenase (NADP), EC 1.4.1.4
   L-glutamate + H2O + NADP+ ⇌ 2-Oxoglutarate + H+ + NADPH + Ammonium  (cytosol)
   Genes: 883164.3.896_2.peg
   MetaNetX MNXR82980

11. glutamate synthase (NADH2), EC 1.4.1.13
   2-Oxoglutarate + L-glutamine + H+ + NADH → 2 L-glutamate + NAD+  (cytosol)
   Genes: 883164.3.2038_1.peg or 883164.3.2039_2.peg
   MetaNetX MNXR31608

12. 1-pyrroline-5-carboxylate dehydrogenase, EC 1.5.1.12
   L-Glutamate 5-semialdehyde + H2O + NAD+ → L-glutamate + 2 H+ + NADH  (cytosol)
   Genes: HMPREF9308_RS05580
   MetaNetX MNXR32297

Subsystem: Glutamate metabolism